A KEGG organism pathway
Organism: Tsuneonella dongtanensis (Prokaryotes > Bacteria > Alphaproteobacteria > Tsuneonella)
Derived from the reference map by orthology, which does not show that the pathway is active here.

Genes:
  mfd (A6F68_02022): Transcription-repair-coupling factor [K03723; EC 5.6.2.4]
  uvrA (A6F68_01331): UvrABC system protein A [K03701]
  uvrB (A6F68_01229): UvrABC system protein B [K03702]
  uvrC (A6F68_02850): UvrABC system protein C [K03703]
  uvrD (A6F68_01383): DNA helicase II [K03657; EC 5.6.2.4]
  polA (A6F68_00189): DNA polymerase I [K02335; EC 2.7.7.7]
  ligA_2 (A6F68_01935): DNA ligase [K01972; EC 6.5.1.2]

Name of this pathway: Nucleotide excision repair - Tsuneonella dongtanensis
KEGG pathway ado03420
Class: Genetic Information Processing > Replication and repair
